EMBL GEMs Aneurinibacillus terranovensis DSM 18919: Transport, Outer Membrane
Organism: Aneurinibacillus terranovensis DSM 18919
17 reactions and 1 gene.
The model file names no subsystems; reactions are grouped by the subsystem or pathway that their identifiers have in BiGG, VMH, KEGG or MetaCyc, so a group may be only a fragment of its pathway.

1. Ketogluconate transport via diffusion  extracellular to periplasm (2DHGLCNtex)
   2-Dehydro-D-gluconate [extracellular space] ⇌ 2-Dehydro-D-gluconate [periplasm]

2. 3-methylbutanoic acid transport via diffusion (extracellular to periplasm) (3MBtex)
   3-Methylbutanoic acid [extracellular space] ⇌ 3-Methylbutanoic acid [periplasm]
   Genes: WP_035100992.1

3. 4-hydroxybenzaldehyde transport via diffusion (extracellular to periplasm) (4HBALDtex)
   4-Hydroxybenzaldehyde [extracellular space] ⇌ 4-Hydroxybenzaldehyde [periplasm]
   Genes: WP_035100992.1

4. Butanol transport via diffusion (extracellular to periplasm) (BTOHtex)
   Butanol [extracellular space] ⇌ Butanol [periplasm]
   Genes: WP_035100992.1

5. Benzaldehyde transport via diffusion (Extra-organism to periplasm) (BZALtex)
   Benzaldehyde [periplasm] ⇌ Benzaldehyde [extracellular space]
   Genes: WP_035100992.1

6. Benzoate transport via diffusion (extracellular to periplasm) (BZtex)
   Benzoate [extracellular space] ⇌ Benzoate [periplasm]
   Genes: WP_035100992.1

7. Catechol transport via diffusion  extracellular to periplasm (CATECHOLtex)
   Catechol [extracellular space] ⇌ Catechol [periplasm]

8. Cromate transport via diffusion (extracellular to periplasm) (CRO4tex)
   Chromate [extracellular space] ⇌ Chromate [periplasm]
   Genes: WP_035100992.1

9. Fatty acid (dodecanoate) transport via facilitated irreversible diffusion (extracellular to periplasm) (DDCAtexi)
   Dodecanoate (n-C12:0) [extracellular space] → Dodecanoate (n-C12:0) [periplasm]

10. Guanine transport via diffusion (extracellular to periplasm) (GUAtex)
   Guanine [extracellular space] ⇌ Guanine [periplasm]
   Genes: WP_035100992.1

11. Hexadecanoate transport via facilitated irreversible diffusion (extracellular to periplasm) (HDCAtexi)
   Hexadecanoate (n-C16:0) [extracellular space] → Hexadecanoate (n-C16:0) [periplasm]

12. 4-hydroxyphenylacetate transport via diffusion (extracellular to periplasm) (HPAtex)
   4-Hydroxyphenylacetate [extracellular space] ⇌ 4-Hydroxyphenylacetate [periplasm]

13. Nitrogen exchange, diffusion (extra-organism to periplasm) (N2tex)
   Nitrogen [extracellular space] ⇌ Nitrogen [periplasm]
   Genes: WP_035100992.1

14. Oxalate:Formate antiporter (extracellular to periplasm) (OXFOtex)
   Oxalate [extracellular space] ⇌ Oxalate [periplasm]
   Genes: WP_035100992.1

15. Protoheme transport irreversible out via diffusion (periplasm to extracellular) (PHEMEtiex)
   Protoheme [periplasm] → Protoheme [extracellular space]

16. Toluene  outer membrane porin transport (TOLtex)
   Toluene [extracellular space] ⇌ Toluene [periplasm]
   Genes: WP_035100992.1

17. Uridine transport via diffusion (extracellular to periplasm) (URItex)
   Uridine [extracellular space] ⇌ Uridine [periplasm]